A KEGG organism pathway
Organism: Anaerococcus obesiensis (Prokaryotes > Bacteria > other Bacillota > Anaerococcus)
Genes are placed on KEGG's reference pathway by orthology. The organism may not use every step.

Reactions:
- dTDP-4-dehydro-beta-L-rhamnose => dTDP-L-rhamnose. dTDP-L-rhamnose + NADP+ <=> dTDP-4-dehydro-beta-L-rhamnose + NADPH + H+ (R02777, EC 1.1.1.133). Catalysed by dTDP-4-dehydrorhamnose reductase: I6H46_05500.
- D-Glucose 1-phosphate <=> D-Glucose 6-phosphate (R08639, EC 5.4.2.2). Catalysed by phosphoglucomutase: I6H46_07760.
- D-Glucose => D-Glucose 6-phosphate. ATP + D-Glucose <=> ADP + D-Glucose 6-phosphate (R00299, EC 2.7.1.2). Catalysed by glucokinase: I6H46_07875.

Name of this pathway: Streptomycin biosynthesis - Anaerococcus obesiensis
KEGG pathway aob00521
Class: Metabolism > Biosynthesis of other secondary metabolites
